Target: TMED10
Organism: Homo sapiens
Evidence: text mining, prediction, high-throughput screens or automatic expansion of pathway diagrams; not curated as such by hand
Identifier: P49755
Protein name: Transmembrane emp24 domain-containing protein 10

Text-mined or predicted regulation:
- Transcription factors without a cited paper, each regulates transcription of TMED10: CEBPA, CTCF, E2F1, E2F4, ETS1, FOXA1, GATA3, HNF4A, MITF, STAT1, TFAP2C [PAZAR, DoRothEA confidence D]; FOS [HOCOMOCO, PAZAR, DoRothEA confidence C]; MYC [RegNetwork, TRED, DoRothEA confidence D]; NR2C2, TGIF2 [ReMap, DoRothEA confidence D]; USF1, YY1 [ENCODE-proximal]